Organism: Tritonibacter litoralis. Proteins placed by automatic annotation (unreviewed entries).

Sub-pathway: FMN from riboflavin (ATP route)
Step 1 of 1: riboflavin kinase (EC 2.7.1.26); FAD synthase (EC 2.7.7.2). Genes: GFB49_12695 (A0A843YHL8)
  riboflavin + ATP = FMN + ADP + H(+) [RHEA:14357]
  FMN + ATP + H(+) = FAD + diphosphate [RHEA:17237]

Pathway: FMN biosynthesis (cofactor biosynthesis) in Tritonibacter litoralis.
